A KEGG organism pathway
Organism: Allorhizobium ampelinum (Prokaryotes > Bacteria > Alphaproteobacteria > Allorhizobium)
Projected from a reference pathway through KEGG orthologs, so not all of it need apply to this organism.

[Reaction sequence 1 (genes listed for only part of it)]
(1) Pyruvate => (R)-2-Methylmalate. Reaction R07399. No gene is listed for this step.
(2) (R)-2-Methylmalate <=> 2-Methylmaleate. (R)-2-Methylmalate <=> 2-Methylmaleate + H2O (R03896, EC 4.2.1.35). Catalysed by 3-isopropylmalate/(R)-2-methylmalate dehydratase large subunit: leuC (Avi_9636), leuC (Avi_4223); 3-isopropylmalate/(R)-2-methylmalate dehydratase small subunit: leuD (Avi_9634), leuD (Avi_4358).
(3) 2-Methylmaleate <=> D-erythro-3-Methylmalate. 2-Methylmaleate + H2O <=> D-erythro-3-Methylmalate (R03898, EC 4.2.1.35). Catalysed by 3-isopropylmalate/(R)-2-methylmalate dehydratase large subunit: leuC; 3-isopropylmalate/(R)-2-methylmalate dehydratase small subunit: leuD.
(4) D-erythro-3-Methylmalate <=> 2-Oxobutanoate. 2-Oxobutanoate + CO2 + NADH + H+ <=> D-erythro-3-Methylmalate + NAD+ (R00994, EC 1.1.1.85). Catalysed by 3-isopropylmalate dehydrogenase: leuB (Avi_4359).

[Further reactions]
- Pyruvate => Parapyruvate. Parapyruvate <=> 2 Pyruvate (R00008, EC 4.1.3.17). Catalysed by 4-hydroxy-4-methyl-2-oxoglutarate aldolase: menG (Avi_7652).
- Pyruvate => (S)-2-Acetolactate. (S)-2-Acetolactate + CO2 <=> 2 Pyruvate (R00226, EC 2.2.1.6). Catalysed by acetolactate synthase I/II/III large subunit: iivG (Avi_2933), ilvI (Avi_2802); acetolactate synthase I/III small subunit: ilvN (Avi_2801).
- Itaconate <=> Itaconyl-CoA. ATP + Itaconate + CoA <=> ADP + Orthophosphate + Itaconyl-CoA (R02404, EC 6.2.1.5). Catalysed by succinyl-CoA synthetase alpha subunit: sucD (Avi_4124); succinyl-CoA synthetase beta subunit: sucC (Avi_4127).

This pathway is C5-Branched dibasic acid metabolism - Allorhizobium ampelinum.
KEGG pathway avi00660
Class: Metabolism > Carbohydrate metabolism
